Hyaluronan biosynthesis in Dasyornis broadbenti

Class: Glycan biosynthesis. Proteins placed by automatic annotation (unreviewed entries).

Member: hyaluronan synthase (EC 2.4.1.212). Genes: Has2 (DASBRO_R11475, A0A7K6IB86)
  [hyaluronan](n) + UDP-N-acetyl-alpha-D-glucosamine = N-acetyl-beta-D-glucosaminyl-(1->4)-[hyaluronan](n) + UDP + H(+) [RHEA:20465]
  N-acetyl-beta-D-glucosaminyl-(1->4)-[hyaluronan](n) + UDP-alpha-D-glucuronate = [hyaluronan](n+1) + UDP + H(+) [RHEA:12528]
